1-deoxy-D-xylulose 5-phosphate biosynthesis in Desmonostoc muscorum LEGE 12446

Class: Metabolic intermediate biosynthesis. Proteins placed by automatic annotation (unreviewed entries).

Sub-pathway: 1-deoxy-D-xylulose 5-phosphate from D-glyceraldehyde 3-phosphate and pyruvate
Step 1 of 1: 1-deoxy-D-xylulose-5-phosphate synthase (EC 2.2.1.7). Genes: dxs (IQ276_16200, A0A8J7CZZ7)
  D-glyceraldehyde 3-phosphate + pyruvate + H(+) = 1-deoxy-D-xylulose 5-phosphate + CO2 [RHEA:12605]
